# Motor proteins - Fragilariopsis cylindrus
KEGG pathway fcy04814
Organism: Fragilariopsis cylindrus (Eukaryotes > Protists > Stramenopiles > Diatoms)
Projected from a reference pathway through KEGG orthologs, so not all of it need apply to this organism.
Only part of this genome's gene assignments is listed here.
Class: Cellular Processes > Cell motility

## Genes
  ACTIN_3 (FRACYDRAFT_171145): Actin\/actin-like protein [K05692]
  ACTIN_1 (FRACYDRAFT_209894): Actin\/actin-like protein [K05692]
  ACTIN_2 (FRACYDRAFT_269912): Actin\/actin-like protein [K05692]
  TUBA_1 (FRACYDRAFT_169390): putative alpha tubulin [K07374]
  TUBB_2 (FRACYDRAFT_274017): putative beta tubulin [K07375]
  TUBB_1 (FRACYDRAFT_275160): putative beta tubulin [K07375]
  FRACYDRAFT_206992: P-loop containing nucleoside triphosphate hydrolase protein [K10357]
  FRACYDRAFT_209709: Myosin_head-domain-containing protein [K10357]
  FRACYDRAFT_234298: subunits of heterodimeric actin filament capping protein Capz [K10364]
  TUBG (FRACYDRAFT_193621): tubulin gamma [K10389]
  FRACYDRAFT_259102: P-loop containing nucleoside triphosphate hydrolase protein [K10396; EC 5.6.1.3]
  FRACYDRAFT_225115: kinesin-domain-containing protein [K10405; EC 5.6.1.4]
  FRACYDRAFT_241087: hypothetical protein [K10419]
  DCTN1 (FRACYDRAFT_235965): dynactin 5 [K10427]
  FRACYDRAFT_158979: kinesin-domain-containing protein [K11498]
  FRACYDRAFT_178655: hypothetical protein [K16536]
  FRACYDRAFT_228346: actin-like protein-like protein [K16575]
